Organism: Bacteroides xylanisolvens SD CC 1b
Category: Metabolic
Propagated by homology from PW002042

Description:
Diacetylchitobiose (also known as N,N'-diacetylchitobiose and chitobiose) is a sole source of carbon for E.coli. PTS system mannitol-specific EIICBA component facilitates the imports of diacetylchitobiose as well as the phosphorylation to diacetylchitobiose 6'-phosphate. Later on, diacetylchitobiose 6'-phosphate is hydrolyzed to N-monoacetylchitobiose 6'-phosphate, which also produce acetic acid. N-monoacetylchitobiose 6'-phosphate undergoes further hydrolyzation to form N-Acetyl-D-Glucosamine 6-Phosphate and glucosamine by monoacetylchitobiose-6-phosphate hydrolase.

Genes in the diagram:
BN890_47910, BN890_1280, BN890_53280, BN890_31270

Compounds and other labels in the diagram:
Acetic acid; Diacetylchitobiose; Diacetylchitobiose-6-phosphate; Glucosamine; N'-monoacetylchitobiose-6'-phosphate; N-Acetyl-D-Glucosamine 6-Phosphate; Water

Pathway: Chitobiose Degradation (PW490853)